# porphyrin metabolic pathway

Organism: Chinchilla lanigera
Source: Rat Genome Database Pathway Ontology annotations
Evidence codes: ISO sequence orthology

Those metabolic reactions involved in the synthesis, utilization and/or degradation of porphyrins. Porphyrins represent a group of heterocyclic macrocycle organic compounds. Many are naturally occurring and one best example is the red blood cell heme pigment.

Genes annotated directly: ISO from SMPDB (14):
Alad, Alas1, Blvra, Cox15, Cpox, Fech, Ftmt, Gusb, Hmbs, Hmox1, LOC102022268, Ppox, Urod, Uros

Further genes annotated to more specific terms (3):
- Alas2 (5'-aminolevulinate synthase 2)
- Slc25a38 (solute carrier family 25 member 38)
- Tspo (translocator protein)

Identifier: PW:0002285
Parent terms: is a porphyrin and chlorophyll metabolic pathway
Child terms with annotated genes: heme metabolic pathway (12)
